Lipoprotein biosynthesis (diacylglyceryl transfer) in Paralteromonas sediminis

Class: Protein modification. Proteins placed by automatic annotation (unreviewed entries).

Member: phosphatidylglycerol--prolipoprotein diacylglyceryl transferase (EC 2.5.1.145). Genes: lgt (DRW07_14625, A0A3N5YAX5)
  L-cysteinyl-[prolipoprotein] + a 1,2-diacyl-sn-glycero-3-phospho-(1'-sn-glycerol) = an S-1,2-diacyl-sn-glyceryl-L-cysteinyl-[prolipoprotein] + sn-glycerol 1-phosphate + H(+) [RHEA:56712]
